Clusters of the STRING functional association network
Organism: Methanocaldococcus jannaschii DSM 2661

Mixed, incl. FMN metabolic process, and tRNA 2-selenouridine synthase: MJ_RS00265, MJ_RS00270, MJ_RS00275, ribK, MJ_RS00920, ribL, vhuU
Mixed, incl. HAS barrel domain, and MFS transporter superfamily: nurA, MJ_RS08325, MJ_RS08330, MJ_RS08335, MJ_RS08340, MJ_RS08350
Methanogenesis, and Oxidoreductase FRHB/FDHB/HCAR-like: fdhB, MJ_RS00035, frhD, frhG, frhB, mrtB, mrtG, mrtA, mrtD, MJ_RS03870, MJ_RS03875, MJ_RS03880, hdrB1, hdrC1, mcrB, mcrD, mcrC, mcrG, mcrA, mtrE, mtrD, mtrC, mtrB, mtrA, mtrF, mtrG, mtrH, hdrB2, hdrC2, vhuD, vhuG, vhuA, vhuB, MJ_RS07210, MJ_RS07215, MJ_RS07220, mer, MJ_RS08840
Methanogenesis, and Selenocysteine: fdhB, MJ_RS00035, mrtB, mrtG, mrtA, mrtD, hdrB1, hdrC1, mcrB, mcrD, mcrC, mcrG, mcrA, mtrE, mtrD, mtrC, mtrB, mtrA, mtrF, mtrG, mtrH, hdrB2, hdrC2, vhuD, vhuG, vhuA, vhuB, MJ_RS08840
Methanogenesis: mrtB, mrtG, mrtA, mcrB, mcrD, mcrC, mcrG, mcrA, mtrE, mtrD, mtrC, mtrB, mtrA, mtrF, mtrG, mtrH
coenzyme-B sulfoethylthiotransferase activity, and Methyl-coenzyme M reductase, protein D: mcrB, mcrD, mcrC, mcrG, mcrA
Tetrahydromethanopterin S-methyltransferase activity: mtrE, mtrD, mtrC, mtrB, mtrA, mtrG
Mixed, incl. CoB--CoM heterodisulfide reductase activity, and Selenocysteine: fdhB, MJ_RS00035, hdrB1, hdrC1, hdrB2, hdrC2, vhuD, vhuG, vhuA, vhuB, MJ_RS08840
CoB--CoM heterodisulfide reductase activity, and Molybdenum: fdhB, MJ_RS00035, hdrB1, hdrC1, hdrB2, hdrC2
Mixed, incl. Oxidoreductase FRHB/FDHB/HCAR-like, and Peptidase A31, coenzyme F420-reducing hydrogenase delta subunit: frhD, frhG, frhB, MJ_RS03870, MJ_RS03875, MJ_RS03880, MJ_RS07210, MJ_RS07215, MJ_RS07220, mer
Coenzyme F420 hydrogenase activity, and Peptidase A31, coenzyme F420-reducing hydrogenase delta subunit: frhD, frhG, frhB, MJ_RS03870, MJ_RS03880
Methane metabolism: mfnA, MJ_RS00545, dmrX, ftr, mfnE, mptN, MJ_RS03470, mfnC, hmd, mfnD, mfnF, mtd, mfnB, fwdE, fwdF, fwdG, fwdD, fwdA, MJ_RS06255, fwdC, mch
Mixed, incl. Methanogenesis, from carbon dioxide, and Amidohydrolase family: ftr, MJ_RS03470, hmd, mtd, fwdE, fwdF, fwdG, fwdD, fwdA, MJ_RS06255, fwdC, mch
Mixed, incl. Amidohydrolase family, and Aspartate decarboxylase-like domain superfamily: fwdE, fwdF, fwdG, fwdD, fwdA, fwdC
Mixed, incl. Hydantoinase/oxoprolinase, and Methanofuran metabolic process: MJ_RS00545, mfnE, mfnC, mfnF, mfnB
Uncharacterised conserved protein UCP005637, and Organic phosphonate metabolic process: MJ_RS06630, atwA, MJ_RS06645, MJ_RS06650, MJ_RS06655
Mixed, incl. Electron transport, and Antioxidant activity: MJ_RS00170, MJ_RS00175, MJ_RS01040, trx, MJ_RS02820, MJ_RS02825, MJ_RS02830, MJ_RS02980, feoB, MJ_RS02990, MJ_RS02995, afpA, MJ_RS03900, MJ_RS03905, MJ_RS03910, rbr, MJ_RS03920, MJ_RS03925, MJ_RS03930, MJ_RS03935, MJ_RS03940, MJ_RS03945, MJ_RS03950, MJ_RS03955, MJ_RS03970, MJ_RS03975, MJ_RS03980, fprA, MJ_RS03990, MJ_RS03995, MJ_RS04000, MJ_0752, MJ_RS04010, MJ_RS04015, MJ_RS04025, MJ_RS04035, MJ_RS04040, MJ_RS04045, MJ_RS04050, MJ_RS04055, MJ_RS04060, MJ_RS04065, MJ_RS04070, MJ_RS04075, MJ_RS09705, MJ_RS04090, MJ_RS05560, MJ_RS07255, MJ_RS08070, trxR
Mixed, incl. Antioxidant activity, and Rubredoxin-like domain: MJ_RS00170, MJ_RS00175, trx, MJ_RS02980, feoB, MJ_RS02990, MJ_RS02995, afpA, MJ_RS03900, MJ_RS03905, MJ_RS03910, rbr, MJ_RS03920, MJ_RS03925, MJ_RS03930, MJ_RS03935, MJ_RS03940, MJ_RS03945, MJ_RS03950, MJ_RS03955, MJ_RS03970, MJ_RS03975, MJ_RS03980, fprA, MJ_RS05560, MJ_RS07255, MJ_RS08070, trxR
Mixed, incl. Rubredoxin-like domain, and Flavoprotein-like superfamily: afpA, MJ_RS03900, MJ_RS03905, MJ_RS03910, rbr, MJ_RS03920, MJ_RS03930, MJ_RS03935, MJ_RS03940, MJ_RS03945, MJ_RS03950, MJ_RS03955, MJ_RS03970, MJ_RS03975, MJ_RS03980, fprA, MJ_RS08070
Rubredoxin-like domain, and AhpD-like: MJ_RS03905, MJ_RS03910, rbr, MJ_RS03920, MJ_RS03930, MJ_RS03935, MJ_RS03945, MJ_RS03950, MJ_RS03955, MJ_RS08070
Mixed, incl. AhpD-like, and DsrEFH-like: MJ_RS03910, MJ_RS03930, MJ_RS03935, MJ_RS03950, MJ_RS03955
Mixed, incl. rRNA-binding, and AAA domain: rpl4, rpl24, rpl34e, cmk, MJ_RS03630, MJ_RS03635, MJ_RS05280, rpl30e, nusA, rps12, rps7
Mixed, incl. Homeostatic process, and Iron-sulfur cluster assembly: MJ_RS00170, MJ_RS00175, trx, MJ_RS02980, feoB, MJ_RS02990, MJ_RS02995, MJ_RS03925, MJ_RS05560, MJ_RS07255, trxR
Disulfide bond, and Iron-sulfur cluster assembly: MJ_RS00170, MJ_RS00175, trx, MJ_RS03925, MJ_RS07255, trxR
Mixed, incl. Ribosomal protein L7Ae/L30e/S12e/Gadd45, and Ribosomal protein L24/L26, conserved site: rpl4, rpl24, rpl30e, nusA, rps12, rps7
Iron transport, and Transition metal ion transmembrane transporter activity: MJ_RS02980, feoB, MJ_RS02990, MJ_RS02995, MJ_RS05560
Mixed, incl. 4Fe-4S binding domain, and Signal: MJ_RS01040, MJ_RS03990, MJ_RS03995, MJ_RS04000, MJ_0752, MJ_RS04010, MJ_RS04015, MJ_RS04025, MJ_RS04035, MJ_RS04040, MJ_RS04045, MJ_RS04050, MJ_RS04055, MJ_RS04060, MJ_RS04065, MJ_RS04070, MJ_RS04075, MJ_RS09705, MJ_RS04090
Mostly uncharacterized, incl. CGGC domain, and TusA-like domain: MJ_RS04035, MJ_RS04040, MJ_RS04045, MJ_RS04050, MJ_RS04055, MJ_RS04060, MJ_RS04065, MJ_RS04070, MJ_RS04075, MJ_RS09705, MJ_RS04090
Mixed, incl. TusA-like domain, and dTMP metabolic process: MJ_RS04035, MJ_RS04040, MJ_RS04045, MJ_RS04050, MJ_RS04055
Mixed, incl. 4Fe-4S binding domain, and Transposition: MJ_RS03995, MJ_RS04000, MJ_0752, MJ_RS04010, MJ_RS04015
Mixed, incl. CobQ/CobB/MinD/ParA nucleotide binding domain, and CGGC domain: MJ_RS01050, MJ_RS01055, MJ_RS03045, MJ_RS03050, MJ_RS03055, MJ_RS03060, MJ_RS03065, MJ_RS09580, MJ_RS03070, MJ_RS03075
Mixed, incl. CGGC domain, and Thioredoxin domain: MJ_RS03060, MJ_RS03065, MJ_RS09580, MJ_RS03070, MJ_RS03075
Mixed, incl. RlmI-like, PUA domain, and ATPase domain: trm14, MJ_RS02315, MJ_RS02320, MJ_RS02325, MJ_RS03680, MJ_RS03685, MJ_RS03705, MJ_RS03700, MJ_RS03710, MJ_RS03720, MJ_RS08775, MJ_RS08785, MJ_RS08795, MJ_RS08800, MJ_RS08810, MJ_RS08815, MJ_RS08820, MJ_RS08825
RlmI-like, PUA domain, and Ribosomal RNA large subunit methyltransferase K/L-like, FLD domain: trm14, MJ_RS08775, MJ_RS08785, MJ_RS08795, MJ_RS08800
Mixed, incl. Histidine biosynthesis, HisA-like, and Amidohydrolase family: MJ_RS03680, MJ_RS03685, MJ_RS03705, MJ_RS03700, MJ_RS03710
Mostly uncharacterized, incl. Oxidoreductase activity, acting on NAD(P)H, and 4Fe-4S dicluster domain: ubiX, MJ_RS00855, MJ_RS01545, MJ_RS02305, MJ_RS02705, MJ_RS02710, MJ_RS02720, MJ_RS02725, MJ_RS02715, MJ_RS02730, MJ_RS02735, MJ_RS02740, MJ_RS02745, MJ_RS02750, MJ_RS02755, MJ_RS02760, MJ_RS02765, MJ_RS02770, MJ_RS02775, MJ_0525, MJ_RS02790, MJ_RS02785, ehaB, ehaA, MJ_RS02805, MJ_RS02810, MJ_RS05140, MJ_RS05515, MJ_RS06050, MJ_RS06540, MJ_RS06960, MJ_RS06965, MJ_RS06970, MJ_RS06975, MJ_RS06980, MJ_RS06985, MJ_RS06990, MJ_RS06995, ehbF, MJ_RS07005, MJ_RS07010, MJ_RS07015, MJ_RS07020, MJ_RS07030, MJ_RS07035, MJ_RS07285, MJ_RS07290, MJ_RS07525
Mostly uncharacterized, incl. 4Fe-4S dicluster domain, and Carboxy-lyase activity: ubiX, MJ_RS00855, MJ_RS01545, MJ_RS02305, MJ_RS05140, MJ_RS05515, MJ_RS06050, MJ_RS06540, MJ_RS06960, MJ_RS06965, MJ_RS06970, MJ_RS06975, MJ_RS06980, MJ_RS06985, MJ_RS06990, MJ_RS06995, ehbF, MJ_RS07005, MJ_RS07010, MJ_RS07015, MJ_RS07020, MJ_RS07030, MJ_RS07035, MJ_RS07285, MJ_RS07290, MJ_RS07525
Mixed, incl. 4Fe-4S dicluster domain, and NADH dehydrogenase: MJ_RS01545, MJ_RS02305, MJ_RS05140, MJ_RS05515, MJ_RS06540, MJ_RS06965, MJ_RS06970, MJ_RS06990, MJ_RS06995, ehbF, MJ_RS07005, MJ_RS07285, MJ_RS07290
Cation transmembrane transporter activity, and Cell membrane: MJ_RS01545, MJ_RS05140, MJ_RS06540, MJ_RS06990, ehbF, MJ_RS07005
4Fe-4S dicluster domain, and NADH dehydrogenase: MJ_RS06965, MJ_RS06970, MJ_RS06995, MJ_RS07285, MJ_RS07290
